Cell cycle organisation > mitosis and meiosis > meiotic recombination > meiotic crossover > FANCM-MHF DNA remodeling complex > DNA translocase component FANCM
Triticum dicoccoides, MapMan bin assignment (PLAZA 5.0)

Identifier: 13.3.5.5.4.1
Parent bin: Cell cycle organisation > mitosis and meiosis > meiotic recombination > meiotic crossover > FANCM-MHF DNA remodeling complex

Genes assigned to this bin (1):
- TRIDC4BG014960
